30138.t000256 targets
Ricinus communis, PlantRegMap

Method: promoter motif matches that lie in conserved elements or pass the FunTFBS conservation filter

Targets with a functional binding site (FunTFBS) (38):
29964.t000006, 28883.t000026, 29726.t000079, 29623.t000005, 30169.t000172, 29819.t000003, 30059.t000004, 30078.t000071, 29807.t000022, 27394.t000009, 29814.t000025, 30138.t000093, 29976.t000022, 29790.t000040, 30190.t000219, 30099.t000066, 30008.t000015, 30114.t000029, 30042.t000013, 29953.t000022, 30073.t000009, 29780.t000028, 29912.t000040, 29212.t000006, 29877.t000025,
29877.t000024, 30174.t000089, 30068.t000072, 28312.t000003, 29640.t000013, 27553.t000018, 29576.t000007, 30061.t000010, 28176.t000006, 28563.t000005, 29647.t000050, 29904.t000070, 28842.t000010

Targets with a motif in a conserved element (268):
30147.t000672 29929.t000168 29813.t000100 30185.t000014 29675.t000009 30012.t000002 29827.t000017 29756.t000030 29628.t000038 30027.t000045 29830.t000004 28657.t000017 29726.t000108 29933.t000060 29912.t000210 30015.t000001 30170.t000354 29773.t000012 30147.t000721 29927.t000015 30170.t000497 29835.t000034 30156.t000061 29957.t000043 29916.t000003
29900.t000063 29916.t000008 29883.t000023 29908.t000102 30131.t000406 29929.t000095 30000.t000007 29852.t000007 29981.t000002 29900.t000091 29235.t000002 27798.t000029 30147.t000764 30174.t000295 29188.t000002 29840.t000025 29773.t000013 29687.t000021 30170.t000044 29279.t000001 30147.t000419 29737.t000005 30147.t000261 29805.t000015 29912.t000312
28452.t000004 30169.t000343 29158.t000010 27496.t000003 30226.t000069 30076.t000212 29929.t000290 29908.t000083 28357.t000003 29908.t000300 29729.t000027 29682.t000019 30170.t000227 28035.t000003 29623.t000003 39835.t000004 29883.t000100 28153.t000012 30170.t000005 29477.t000001 29726.t000004 29600.t000002 29827.t000024 30190.t000579 28301.t000001
29805.t000063 30169.t000350 29983.t000010 29736.t000007 27856.t000001 30073.t000068 29736.t000090 30128.t000113 29681.t000020 30015.t000002 29762.t000030 30169.t000260 29806.t000026 29794.t000163 29780.t000063 29646.t000063 29627.t000003 30099.t000054 28644.t000003 29950.t000037 30128.t000486 30128.t000157 30131.t000353 30128.t000297 29756.t000008
30206.t000018 30162.t000016 30174.t000179 29908.t000270 29488.t000004 30131.t000106 28829.t000003 29680.t000004 30068.t000075 30147.t000047 29726.t000061 28060.t000005 30226.t000034 30146.t000145 30174.t000294 28281.t000012 28256.t000002 30128.t000235 29739.t000085 28962.t000024 29729.t000014 30128.t000324 30111.t000037 29648.t000083 30185.t000005
30190.t000009 29090.t000002 29950.t000056 30190.t000110 27471.t000009 29904.t000111 29772.t000005 29792.t000002 29010.t000010 29747.t000034 27985.t000035 29669.t000029 29904.t000069 27504.t000036 29780.t000044 30170.t000373 30174.t000436 29806.t000037 28162.t000002 29405.t000009 28644.t000021 30170.t000054 27798.t000025 29673.t000035 27752.t000003
30009.t000010 30089.t000033 29645.t000003 29990.t000024 29634.t000092 29693.t000040 30128.t000205 29728.t000041 30174.t000095 28331.t000006 29927.t000006 29912.t000160 29757.t000001 29629.t000093 30131.t000338 29736.t000069 30147.t000453 29742.t000058 29630.t000056 28859.t000017 29308.t000008 29983.t000123 28345.t000004 29816.t000004 29940.t000006
29881.t000002 29661.t000031 29625.t000044 30074.t000088 30143.t000054 29908.t000267 30169.t000348 30174.t000412 29634.t000076 29901.t000012 30073.t000108 29739.t000004 30185.t000012 28196.t000001 29813.t000053 29726.t000207 30178.t000014 30076.t000021 29851.t000062 28629.t000013 28179.t000011 30170.t000200 29716.t000005 30076.t000033 30073.t000119
29881.t000008 30190.t000354 30115.t000014 28842.t000009 28546.t000001 29900.t000018 30063.t000050 29838.t000083 30169.t000112 30078.t000112 30027.t000044 30147.t000270 29898.t000003 29657.t000003 30201.t000004 28842.t000045 30032.t000021 29729.t000104 29929.t000007 30128.t000250 30174.t000002 29827.t000063 29739.t000165 28827.t000001 30190.t000501
29585.t000006 29983.t000012 29711.t000011 29726.t000080 29706.t000050 28976.t000004 28613.t000005 29884.t000001 29810.t000009 27955.t000013 30161.t000001 29615.t000017 28324.t000003 27538.t000011 29475.t000013 29736.t000074 30174.t000324 29889.t000067 30099.t000055 29912.t000017 30225.t000057 30076.t000091 30025.t000011 29788.t000021 27956.t000002
30078.t000134 30003.t000021 30147.t000422 29842.t000194 29826.t000008 30170.t000689 30138.t000035 30131.t000439 28567.t000002 29813.t000007 29912.t000163 30099.t000113 29983.t000108 29842.t000169 30190.t000104 30170.t000004 30204.t000019 29842.t000049
